# Btk
Organism: Rattus norvegicus (translated from human by orthology)
Modification: phosphorylation
Evidence: text mining, prediction, high-throughput screens or automatic expansion of pathway diagrams; not curated as such by hand; the effect may be indirect

Proteins and sites reported downstream:
- Bcar1: Tyr414 [KEA; PMID 17570479]; Tyr508 [KEA; PMID 17570479]
- Hnrnpk: Tyr230 [PhosphoNetworks]
- Mapk8: Thr183 [NCI-PID; PMID 9108083]; Tyr185 [NCI-PID; PMID 9108083]
- Plcg1: Tyr783 [NCI-PID; PMID 15010370, 9550384]; Tyr1253 [NCI-PID; PMID 15010370, 9550384]
- Rela: Ser535 [REACH, Sparser; PMID 22253930, 22449071]
- Tlr3: Tyr760 [REACH, Sparser; PMID 25022196, 26196947, 26417435]
- Wasl: Tyr253 [Reactome]